Carbamoyl phosphate degradation in Candidatus Pseudoramibacter fermentans

Class: Metabolic intermediate metabolism. Proteins placed by automatic annotation (unreviewed entries).

Sub-pathway: CO(2) and NH(3) from carbamoyl phosphate
Step 1 of 1: carbamate kinase (EC 2.7.2.2). Genes: FRC53_01565 (A0A6L5GPV6)
  hydrogencarbonate + NH4(+) + ATP = carbamoyl phosphate + ADP + H2O + H(+) [RHEA:10152]
